AALP_AA4G212100 targets
Arabis alpina, PlantRegMap

Method: promoter scan with the factor's binding motif, no further support

Genes with the motif in their promoter (554):
AALP_AA1G007900, AALP_AA1G011000, AALP_AA1G011100, AALP_AA1G016800, AALP_AA1G066400, AALP_AA1G072800, AALP_AA1G078800, AALP_AA1G083300, AALP_AA1G093400, AALP_AA1G102600, AALP_AA1G106400, AALP_AA1G113200, AALP_AA1G113300, AALP_AA1G120300, AALP_AA1G122900, AALP_AA1G123200, AALP_AA1G142200, AALP_AA1G142300, AALP_AA1G144000, AALP_AA1G151700, AALP_AA1G152800, AALP_AA1G156000, AALP_AA1G158400, AALP_AA1G161600, AALP_AA1G165400,
AALP_AA1G175400, AALP_AA1G175600, AALP_AA1G178000, AALP_AA1G178100, AALP_AA1G178700, AALP_AA1G182500, AALP_AA1G182600, AALP_AA1G194900, AALP_AA1G204300, AALP_AA1G207300, AALP_AA1G214300, AALP_AA1G216000, AALP_AA1G224700, AALP_AA1G230100, AALP_AA1G236400, AALP_AA1G247500, AALP_AA1G254000, AALP_AA1G264100, AALP_AA1G268700, AALP_AA1G274400, AALP_AA1G277600, AALP_AA1G280200, AALP_AA1G301200, AALP_AA1G312800, AALP_AA1G314400,
AALP_AA1G316500, AALP_AA1G317200, AALP_AA1G317300, AALP_AA1G319600, AALP_AA1G322500, AALP_AA1G323100, AALP_AA1G335800, AALP_AA1G343200, AALP_AA1G344700, AALP_AA1G346000, AALP_AA1G348000, AALP_AA1G349200, AALP_AA2G008800, AALP_AA2G010600, AALP_AA2G011000, AALP_AA2G011800, AALP_AA2G012800, AALP_AA2G012900, AALP_AA2G017900, AALP_AA2G021000, AALP_AA2G024500, AALP_AA2G025400, AALP_AA2G035700, AALP_AA2G037400, AALP_AA2G042000,
AALP_AA2G044300, AALP_AA2G051600, AALP_AA2G052000, AALP_AA2G057800, AALP_AA2G058100, AALP_AA2G058400, AALP_AA2G061200, AALP_AA2G063000, AALP_AA2G068300, AALP_AA2G072100, AALP_AA2G072500, AALP_AA2G076200, AALP_AA2G078500, AALP_AA2G079500, AALP_AA2G081600, AALP_AA2G083200, AALP_AA2G093100, AALP_AA2G096200, AALP_AA2G112500, AALP_AA2G113800, AALP_AA2G114800, AALP_AA2G125600, AALP_AA2G139000, AALP_AA2G140200, AALP_AA2G143600,
AALP_AA2G153600, AALP_AA2G169300, AALP_AA2G174200, AALP_AA2G176600, AALP_AA2G191300, AALP_AA2G198200, AALP_AA2G199100, AALP_AA2G206700, AALP_AA2G220900, AALP_AA2G226300, AALP_AA2G236200, AALP_AA2G242800, AALP_AA2G252300, AALP_AA2G254600, AALP_AA3G009300, AALP_AA3G014900, AALP_AA3G026500, AALP_AA3G029700, AALP_AA3G029800, AALP_AA3G032200, AALP_AA3G039000, AALP_AA3G039100, AALP_AA3G051400, AALP_AA3G053500, AALP_AA3G053600,
AALP_AA3G054200, AALP_AA3G056200, AALP_AA3G064900, AALP_AA3G068000, AALP_AA3G078100, AALP_AA3G087000, AALP_AA3G095900, AALP_AA3G096000, AALP_AA3G097500, AALP_AA3G098000, AALP_AA3G098500, AALP_AA3G099700, AALP_AA3G102100, AALP_AA3G103400, AALP_AA3G103500, AALP_AA3G104000, AALP_AA3G104100, AALP_AA3G107300, AALP_AA3G108900, AALP_AA3G115700, AALP_AA3G122000, AALP_AA3G126400, AALP_AA3G131000, AALP_AA3G135200, AALP_AA3G139800,
AALP_AA3G142800, AALP_AA3G142900, AALP_AA3G146300, AALP_AA3G152800, AALP_AA3G153100, AALP_AA3G157000, AALP_AA3G159700, AALP_AA3G159800, AALP_AA3G168700, AALP_AA3G170000, AALP_AA3G170100, AALP_AA3G188200, AALP_AA3G188900, AALP_AA3G189000, AALP_AA3G217600, AALP_AA3G220400, AALP_AA3G222500, AALP_AA3G229300, AALP_AA3G242700, AALP_AA3G244800, AALP_AA3G257500, AALP_AA3G257600, AALP_AA3G263700, AALP_AA3G263800, AALP_AA3G269300,
AALP_AA3G270400, AALP_AA3G281400, AALP_AA3G282200, AALP_AA3G283400, AALP_AA3G289600, AALP_AA3G293700, AALP_AA3G295900, AALP_AA3G296400, AALP_AA3G297300, AALP_AA3G298300, AALP_AA3G300100, AALP_AA3G300300, AALP_AA3G307100, AALP_AA3G313800, AALP_AA3G345400, AALP_AA3G350300, AALP_AA3G359500, AALP_AA3G365000, AALP_AA3G372700, AALP_AA4G006400, AALP_AA4G012300, AALP_AA4G035500, AALP_AA4G035600, AALP_AA4G045500, AALP_AA4G050600,
AALP_AA4G051000, AALP_AA4G054300, AALP_AA4G057500, AALP_AA4G063400, AALP_AA4G065100, AALP_AA4G071400, AALP_AA4G072000, AALP_AA4G076100, AALP_AA4G090500, AALP_AA4G112600, AALP_AA4G114700, AALP_AA4G117000, AALP_AA4G118900, AALP_AA4G130100, AALP_AA4G134000, AALP_AA4G139900, AALP_AA4G143500, AALP_AA4G148900, AALP_AA4G152000, AALP_AA4G158500, AALP_AA4G162000, AALP_AA4G162400, AALP_AA4G165600, AALP_AA4G177100, AALP_AA4G190700,
AALP_AA4G191600, AALP_AA4G193900, AALP_AA4G196700, AALP_AA4G200400, AALP_AA4G201000, AALP_AA4G209100, AALP_AA4G210600, AALP_AA4G212400, AALP_AA4G223700, AALP_AA4G224000, AALP_AA4G251500, AALP_AA4G260100, AALP_AA4G268800, AALP_AA5G008200, AALP_AA5G008500, AALP_AA5G009100, AALP_AA5G011000, AALP_AA5G037300, AALP_AA5G041300, AALP_AA5G041400, AALP_AA5G041600, AALP_AA5G050000, AALP_AA5G050300, AALP_AA5G061200, AALP_AA5G065200,
AALP_AA5G065500, AALP_AA5G093600, AALP_AA5G101300, AALP_AA5G106600, AALP_AA5G107300, AALP_AA5G115800, AALP_AA5G119600, AALP_AA5G121200, AALP_AA5G132800, AALP_AA5G145700, AALP_AA5G150400, AALP_AA5G150800, AALP_AA5G151800, AALP_AA5G154000, AALP_AA5G156700, AALP_AA5G185000, AALP_AA5G191500, AALP_AA5G208500, AALP_AA5G212900, AALP_AA5G213000, AALP_AA5G221600, AALP_AA5G227000, AALP_AA5G245900, AALP_AA5G248500, AALP_AA5G249800,
AALP_AA5G252300, AALP_AA5G255700, AALP_AA5G258500, AALP_AA5G260200, AALP_AA5G278700, AALP_AA5G293600, AALP_AA5G293700, AALP_AA6G020300, AALP_AA6G027000, AALP_AA6G028600, AALP_AA6G029300, AALP_AA6G036900, AALP_AA6G039500, AALP_AA6G039600, AALP_AA6G041000, AALP_AA6G051100, AALP_AA6G051900, AALP_AA6G052200, AALP_AA6G055100, AALP_AA6G067100, AALP_AA6G072900, AALP_AA6G075900, AALP_AA6G091500, AALP_AA6G093000, AALP_AA6G096900,
AALP_AA6G099100, AALP_AA6G100500, AALP_AA6G102400, AALP_AA6G112400, AALP_AA6G115300, AALP_AA6G126000, AALP_AA6G126300, AALP_AA6G131400, AALP_AA6G146000, AALP_AA6G153800, AALP_AA6G160700, AALP_AA6G168100, AALP_AA6G172200, AALP_AA6G176400, AALP_AA6G179200, AALP_AA6G183900, AALP_AA6G186700, AALP_AA6G197000, AALP_AA6G198100, AALP_AA6G204800, AALP_AA6G205600, AALP_AA6G226600, AALP_AA6G228000, AALP_AA6G235000, AALP_AA6G236400,
AALP_AA6G240900, AALP_AA6G243300, AALP_AA6G246200, AALP_AA6G248900, AALP_AA6G249000, AALP_AA6G249400, AALP_AA6G252600, AALP_AA6G259400, AALP_AA6G259900, AALP_AA6G270000, AALP_AA6G272100, AALP_AA6G273600, AALP_AA6G274100, AALP_AA6G278800, AALP_AA6G282000, AALP_AA6G284400, AALP_AA6G285700, AALP_AA6G285800, AALP_AA6G289400, AALP_AA6G298500, AALP_AA6G317100, AALP_AA6G324000, AALP_AA6G326200, AALP_AA6G333200, AALP_AA6G334000,
AALP_AA6G341400, AALP_AA6G346400, AALP_AA6G346500, AALP_AA6G353000, AALP_AA7G012200, AALP_AA7G052700, AALP_AA7G057100, AALP_AA7G057900, AALP_AA7G060400, AALP_AA7G063400, AALP_AA7G073800, AALP_AA7G076100, AALP_AA7G086700, AALP_AA7G087600, AALP_AA7G088500, AALP_AA7G098200, AALP_AA7G098300, AALP_AA7G100900, AALP_AA7G101800, AALP_AA7G101900, AALP_AA7G107100, AALP_AA7G119300, AALP_AA7G119800, AALP_AA7G120100, AALP_AA7G123400,
AALP_AA7G125500, AALP_AA7G126300, AALP_AA7G132400, AALP_AA7G132600, AALP_AA7G136600, AALP_AA7G137300, AALP_AA7G137700, AALP_AA7G146800, AALP_AA7G151100, AALP_AA7G158900, AALP_AA7G163100, AALP_AA7G169600, AALP_AA7G170200, AALP_AA7G184000, AALP_AA7G185200, AALP_AA7G197600, AALP_AA7G198100, AALP_AA7G205600, AALP_AA7G211500, AALP_AA7G217500, AALP_AA7G223600, AALP_AA7G228900, AALP_AA7G242700, AALP_AA7G270300, AALP_AA7G272300,
AALP_AA8G005900, AALP_AA8G012200, AALP_AA8G020700, AALP_AA8G022800, AALP_AA8G028500, AALP_AA8G028700, AALP_AA8G036300, AALP_AA8G036900, AALP_AA8G037000, AALP_AA8G046500, AALP_AA8G049300, AALP_AA8G077100, AALP_AA8G078100, AALP_AA8G081000, AALP_AA8G099700, AALP_AA8G102200, AALP_AA8G115900, AALP_AA8G126400, AALP_AA8G127000, AALP_AA8G133400, AALP_AA8G133800, AALP_AA8G134200, AALP_AA8G139200, AALP_AA8G141300, AALP_AA8G148700,
AALP_AA8G160400, AALP_AA8G161700, AALP_AA8G163800, AALP_AA8G165300, AALP_AA8G165400, AALP_AA8G172100, AALP_AA8G184300, AALP_AA8G186900, AALP_AA8G191400, AALP_AA8G196300, AALP_AA8G197000, AALP_AA8G197600, AALP_AA8G205400, AALP_AA8G209000, AALP_AA8G209800, AALP_AA8G248400, AALP_AA8G251100, AALP_AA8G254800, AALP_AA8G258400, AALP_AA8G259500, AALP_AA8G259700, AALP_AA8G260700, AALP_AA8G263800, AALP_AA8G264500, AALP_AA8G277900,
AALP_AA8G282000, AALP_AA8G291200, AALP_AA8G292000, AALP_AA8G300900, AALP_AA8G333800, AALP_AA8G341100, AALP_AA8G343800, AALP_AA8G355100, AALP_AA8G360000, AALP_AA8G367400, AALP_AA8G376500, AALP_AA8G389100, AALP_AA8G391500, AALP_AA8G394800, AALP_AA8G394900, AALP_AA8G400200, AALP_AA8G402100, AALP_AA8G408200, AALP_AA8G410100, AALP_AA8G410500, AALP_AA8G411000, AALP_AA8G421300, AALP_AA8G428400, AALP_AA8G431500, AALP_AA8G441500,
AALP_AA8G454400, AALP_AA8G460600, AALP_AA8G478600, AALP_AA8G493000, AALP_AA8G496900, AALP_AA8G499100, AALP_AA8G502600, AALP_AA8G502700, AALP_AA8G511300, AALP_AAs40205U000100, AALP_AAs40579U000100, AALP_AAs41246U000600, AALP_AAs42716U000100, AALP_AAs43195U000100, AALP_AAs43442U000100, AALP_AAs44256U000300, AALP_AAs44920U000400, AALP_AAs45037U000200, AALP_AAs45058U000100, AALP_AAs46213U001000, AALP_AAs46267U000100, AALP_AAs46267U000200, AALP_AAs46487U000100, AALP_AAs46602U000100, AALP_AAs48852U000100,
AALP_AAs50547U000100, AALP_AAs50770U000100, AALP_AAs51340U000100, AALP_AAs53151U000100, AALP_AAs53480U000100, AALP_AAs53663U000100, AALP_AAs53955U000100, AALP_AAs54961U000100, AALP_AAs55026U000500, AALP_AAs55131U000100, AALP_AAs55270U000100, AALP_AAs56165U000100, AALP_AAs57259U000100, AALP_AAs57530U000100, AALP_AAs58398U000100, AALP_AAs58598U000100, AALP_AAs58827U000200, AALP_AAs58892U000100, AALP_AAs59235U000200, AALP_AAs59235U000300, AALP_AAs59356U000100, AALP_AAs59596U000100, AALP_AAs59711U000200, AALP_AAs60671U000100, AALP_AAs60861U000300,
AALP_AAs60910U000300, AALP_AAs60946U000200, AALP_AAs61025U000300, AALP_AAs61805U000100, AALP_AAs62367U000200, AALP_AAs62367U000300, AALP_AAs62920U000300, AALP_AAs62920U000400, AALP_AAs62920U000800, AALP_AAs63595U000100, AALP_AAs65095U000100, AALP_AAs65095U000200, AALP_AAs65463U000100, AALP_AAs65529U000200, AALP_AAs65627U000100, AALP_AAs65627U000200, AALP_AAs65678U000100, AALP_AAs65934U000400, AALP_AAs66069U000100, AALP_AAs66509U000200, AALP_AAs66747U001300, AALP_AAs66769U000100, AALP_AAs67164U000100, AALP_AAs67539U000600, AALP_AAs71510U000100,
AALP_AAs71535U000500, AALP_AAs73359U000100, AALP_AAs75063U000200, PFK
